Clusters of the STRING functional association network
Organism: Saccharomyces cerevisiae
Each line gives the genes, then the name.

YAT1, YAT2, SFC1, CAT2, CRC1 -> Acyltransferase ChoActase/COT/CPT, and Succinate transport
RPG1, SRO9, LHP1, TIF35, SLF1, PAB1, TIF4632, YGR054W, TIF4631, SBP1, TIF2, EAP1, TIF1, HCR1, TIF34, TIF11, NIP1, SUI1, GIS2, CDC33, DED1, CAF20, PRT1, DBP1, TIF5, TIF3 -> Initiation factor, and La-type HTH domain
RPG1, TIF35, PAB1, TIF4632, TIF4631, TIF2, TIF1, HCR1, TIF34, TIF11, NIP1, SUI1, PRT1, TIF5, TIF3 -> Translation preinitiation complex, and Eukaryotic translation initiation factor 4F complex
SCT1, CDS1, FAT1, CST26, ARE1, GIT1, GPD1, SLC1, TGL2, INO2, EKI1, DPP1, ITR1, LPP1, CHO1, PHM8, TMN3, HNM1, ECT1, GPC1, CHO2, PSD2, PCT1, OPI1, EPT1, FAA3, AYR1, OPI3, YJU3, TGL1, FAS1, SPO14, GPT2, TGL4, YEH1, YEH2, CKI1, NTE1, PLB2, PLB1, PAH1, FAA4, TGL3, CPT1, PSD1, LRO1, ARE2, PLB3, GPD2, INO4, TGL5, ALE1, DGA1, DGK1, FAA1, GDE1, FAS2, PIS1, LOA1 -> Glycerophospholipid metabolism, and Long-chain fatty acid metabolic process
SCT1, CDS1, FAT1, CST26, ARE1, GPD1, SLC1, TGL2, INO2, EKI1, DPP1, ITR1, LPP1, CHO1, PHM8, TMN3, HNM1, ECT1, CHO2, PSD2, PCT1, OPI1, EPT1, FAA3, AYR1, OPI3, YJU3, TGL1, FAS1, SPO14, GPT2, TGL4, YEH1, YEH2, CKI1, PAH1, FAA4, TGL3, CPT1, PSD1, LRO1, ARE2, GPD2, INO4, TGL5, ALE1, DGA1, DGK1, FAA1, FAS2, PIS1, LOA1 -> Glycerophospholipid metabolism, and Long-chain fatty acid metabolic process
SCT1, FAT1, CST26, ARE1, GPD1, SLC1, TGL2, PHM8, FAA3, AYR1, YJU3, TGL1, FAS1, GPT2, TGL4, YEH1, YEH2, FAA4, TGL3, LRO1, ARE2, GPD2, TGL5, ALE1, DGA1, FAA1, FAS2, LOA1 -> Glycerolipid metabolism, and Long-chain fatty acid metabolic process
FAT1, ARE1, TGL2, PHM8, FAA3, YJU3, TGL1, FAS1, TGL4, YEH1, YEH2, FAA4, TGL3, LRO1, ARE2, TGL5, DGA1, FAA1, FAS2 -> Long-chain fatty acid metabolic process, and Triglyceride metabolic process
ARE1, TGL2, PHM8, YJU3, TGL1, TGL4, YEH2, TGL3, LRO1, ARE2, TGL5, DGA1 -> Triglyceride metabolic process, and Sterol O-acyltransferase activity
TGL2, YJU3, TGL1, TGL4, TGL3, TGL5 -> Triacylglycerol lipase, N-terminal, and HDL remodeling
RPG1, TIF35, HCR1, TIF34, NIP1, PRT1, TIF5 -> Eukaryotic translation initiation factor 3 complex
FAA3, FAS1, FAA4, FAA1, FAS2 -> Long-chain fatty-acyl-CoA metabolic process, and fatty-acyl-CoA synthase activity
SCT1, SLC1, AYR1, GPT2, ALE1, LOA1 -> CDP-diacylglycerol metabolic process, and 1-acylglycerol-3-phosphate O-acyltransferase activity
CDS1, INO2, EKI1, DPP1, ITR1, CHO1, HNM1, ECT1, CHO2, PSD2, PCT1, OPI1, EPT1, OPI3, SPO14, CKI1, PAH1, CPT1, PSD1, INO4, DGK1, PIS1 -> Phospholipid biosynthesis, and Phosphatidate phosphatase activity
CDS1, DPP1, CHO1, CHO2, PSD2, EPT1, OPI3, SPO14, PAH1, CPT1, PSD1, DGK1, PIS1 -> Phosphatidic acid and phospholipid biosynthesis, and Role of phospholipids in phagocytosis
CHO1, CHO2, PSD2, OPI3, PSD1 -> Phospholipid biosynthesis
DPP1, EPT1, SPO14, PAH1, CPT1, DGK1 -> Synthesis of PE, and Role of phospholipids in phagocytosis
INO2, ITR1, HNM1, OPI1, INO4 -> Helix loop helix domain, and Amine transport
NTE1, PLB2, PLB1, PLB3, GDE1 -> Phosphatidyl phospholipase B activity
PGS1, CRD1, SHE9, TAM41, CLD1, GEP4, MDM31, MDM35, UPS2, UPS1, MDM32, FMP30, PGC1, TAZ1 -> Phosphatidylglycerol metabolic process, and Yeast mitochondrial distribution and morphology (MDM) proteins
MDM31, MDM35, UPS2, UPS1, FMP30 -> TP53 Regulates Transcription of Genes Involved in Cytochrome C Release, and Phospholipid degradation
PGS1, CRD1, TAM41, CLD1, GEP4, TAZ1 -> Cardiolipin biosynthetic process, and Cardiolipin acyl-chain remodeling
SPO7, LDB16, YFT2, SPR6, SCS3, NEM1, ICE2, PTM1, PET10, SEI1, LDO45, OSW5 -> Lipid droplet organization, and Nem1-Spo7 phosphatase complex
LDB16, YFT2, SCS3, PET10, SEI1, LDO45, OSW5 -> Lipid droplet organization
UPC2, EUG1, TIR1, ERG28, ERG26, ERG4, ERG25, ERG1, ERG11, NCP1, ERG7, ERG9, TIR3, CBR1, PHO86, ERG20, DAN1, MCR1, ERG3, ERG27, ECM22, HAP1, HMG2, ERG6, HMG1, ERG13, ERG5, MOT3, ERG29, ERG2, ERG12, ERG8, CYB5, ERG24, MVD1, TIR4, TIR2, AUS1, ERG10, BTS1, IDI1, ROX1 -> Ergosterol biosynthetic process, and Stress-induced protein SRP1/TIP1
ERG28, ERG26, ERG4, ERG25, ERG1, ERG11, NCP1, ERG7, ERG9, CBR1, PHO86, ERG20, MCR1, ERG3, ERG27, HMG2, ERG6, HMG1, ERG13, ERG5, ERG29, ERG2, ERG12, ERG8, CYB5, ERG24, MVD1, ERG10, BTS1, IDI1 -> Ergosterol biosynthetic process
ERG28, ERG26, ERG4, ERG25, ERG1, ERG11, ERG7, ERG9, ERG20, ERG3, ERG27, HMG2, ERG6, HMG1, ERG13, ERG5, ERG2, ERG12, ERG8, ERG24, MVD1, ERG10, BTS1, IDI1 -> Ergosterol biosynthetic process
ERG28, ERG26, ERG4, ERG25, ERG1, ERG11, ERG7, ERG9, ERG3, ERG27, ERG6, ERG5, ERG2, ERG24 -> Steroid biosynthesis
PAB1, TIF4632, TIF4631, TIF2, TIF1, TIF3 -> Eukaryotic translation initiation factor 4F complex, and Nuclease inhibitor activity
ERG28, ERG11, ERG3, ERG2, ERG24 -> Sterol metabolism
ERG4, ERG25, ERG27, ERG6, ERG5 -> Steroid biosynthesis
ERG20, HMG2, HMG1, ERG13, ERG12, ERG8, MVD1, ERG10, BTS1, IDI1 -> Farnesyl diphosphate biosynthetic process, and N-terminal domain with HPIH motif
ERG13, ERG12, ERG8, MVD1, ERG10 -> Isoprenoid biosynthetic process via mevalonate, and Thiolase
UPC2, EUG1, TIR1, TIR3, DAN1, ECM22, HAP1, MOT3, TIR4, TIR2, AUS1, ROX1 -> Mixed, incl. Stress-induced protein SRP1/TIP1, and Fungal transcription factor
TIR1, TIR3, DAN1, TIR4, TIR2, AUS1 -> Stress-induced protein SRP1/TIP1
UPC2, EUG1, ECM22, MOT3, ROX1 -> Fungal transcription factor, and Thioredoxin-like domain
CSG2, TSC3, IFA38, CSH1, YPC1, TSC10, ELO2, TSC13, LCB2, IPT1, DPL1, SUR2, KEI1, ISC1, OLE1, ORM1, LAG1, MGA2, PHS1, LCB3, ELO1, AUR1, LAC1, SPT23, YSR3, LCB5, ORM2, ELO3, SCS7, LCB1, LIP1, LCB4, SUR1, YDC1 -> Sphingolipid metabolic process
CSG2, TSC3, CSH1, YPC1, TSC10, LCB2, IPT1, DPL1, SUR2, KEI1, ISC1, ORM1, LAG1, LCB3, AUR1, LAC1, YSR3, LCB5, ORM2, SCS7, LCB1, LIP1, LCB4, SUR1, YDC1 -> Sphingolipid metabolism, and SPOTS complex
TSC3, YPC1, TSC10, LCB2, DPL1, SUR2, ISC1, ORM1, LAG1, LCB3, LAC1, YSR3, LCB5, ORM2, LCB1, LIP1, LCB4, YDC1 -> Sphingolipid metabolism, and ORMDL family
DPL1, LCB3, YSR3, LCB5, LCB4 -> Lipid kinase activity, and Lipid phosphatase activity
TSC3, LCB2, ORM1, ORM2, LCB1 -> SPOTS complex
